# Protein modification > phosphorylation > AGC protein kinase superfamily

Organism: Zea mays
Source: MapMan bin assignment (PLAZA 5.0)

Protein modification > phosphorylation > AGC protein kinase superfamily > protein kinase (MAST) (4):
- LOC100383454 (putative AGC protein kinase family protein)
- LOC103643892 (putative serine/threonine protein kinase IREH1)
- LOC103650276 (probable serine/threonine protein kinase IRE)
- Zm00001eb216330

Protein modification > phosphorylation > AGC protein kinase superfamily > protein kinase (PDK) (1):
LOC103650947

Protein modification > phosphorylation > AGC protein kinase superfamily > protein kinase (AGC-VI/PKA) (2):
LOC100273759, LOC100281573

Protein modification > phosphorylation > AGC protein kinase superfamily > protein kinase (AGC-VII/NDR) (7):
- LOC100193886 (AGC (cAMP-dependent cGMP-dependent and protein kinase C) kinase family protein)
- LOC100279227 (Putative AGC protein kinase family protein)
- LOC100280360 (putative AGC protein kinase family protein)
- LOC100285373 (uncharacterized LOC100285373)
- LOC100381537 (putative AGC protein kinase family protein)
- LOC100382815 (uncharacterized LOC100382815)
- LOC103630587 (serine/threonine-protein kinase tricorner-like)

Protein modification > phosphorylation > AGC protein kinase superfamily > protein kinase (AGC-VIII) (21):
LOC107403167, LOC100273849, LOC100281711, LOC100125650, LOC103646509, LOC103637670, LOC100281086, LOC100383516, LOC100501547, LOC100273930, LOC103650408, LOC100191446, LOC100192540, LOC100281865, LOC103626885, LOC541663, LOC103635710, LOC100285441, LOC100274135, LOC103633673, LOC100281756

Identifier: 18.4.6
Parent bin: Protein modification > phosphorylation
Child terms with annotated genes: Protein modification > phosphorylation > AGC protein kinase superfamily > protein kinase (MAST) (4); Protein modification > phosphorylation > AGC protein kinase superfamily > protein kinase (PDK) (1); Protein modification > phosphorylation > AGC protein kinase superfamily > protein kinase (AGC-VI/PKA) (2); Protein modification > phosphorylation > AGC protein kinase superfamily > protein kinase (AGC-VII/NDR) (7); Protein modification > phosphorylation > AGC protein kinase superfamily > protein kinase (AGC-VIII) (21)
